One subsystem of EMBL GEMs Nocardia paucivorans NBRC 100373, a genome-scale metabolic model of Nocardia paucivorans NBRC 100373: 11 reactions and 6 genes.
The model file names no subsystems; reactions are grouped by the subsystem or pathway that their identifiers have in BiGG, VMH, KEGG or MetaCyc, so a group may be only a fragment of its pathway.

1. FASm220
   3 H+ + (S)-Methylmalonyl-CoA + 2 Nicotinamide adenine dinucleotide phosphate - reduced + Arachidic acid -> CO2 + Coenzyme A + H2O + 2 Nicotinamide adenine dinucleotide phosphate + Methyl behenic acid  (cytosol)
   Genes: WP_040789102.1

2. FASm240
   3 H+ + (S)-Methylmalonyl-CoA + 2 Nicotinamide adenine dinucleotide phosphate - reduced + Methyl behenic acid -> CO2 + Coenzyme A + H2O + 2 Nicotinamide adenine dinucleotide phosphate + Dimethyl lignoceric acid  (cytosol)
   Genes: WP_040789102.1

3. FASm260
   3 H+ + (S)-Methylmalonyl-CoA + 2 Nicotinamide adenine dinucleotide phosphate - reduced + Dimethyl lignoceric acid -> CO2 + Coenzyme A + H2O + 2 Nicotinamide adenine dinucleotide phosphate + Tri-methyl hexacosanoate  (cytosol)
   Genes: WP_040789102.1

4. FASm280
   3 H+ + (S)-Methylmalonyl-CoA + 2 Nicotinamide adenine dinucleotide phosphate - reduced + Tri-methyl hexacosanoate -> CO2 + Coenzyme A + H2O + 2 Nicotinamide adenine dinucleotide phosphate + Tetra-methyl octacosanoate  (cytosol)
   Genes: WP_040789102.1

5. PDIMAS
   2 H+ + 2 Tetra-methyl octacosanoate + Phthiocerol A -> 2 H2O + Phthiocerol dimycocerosate A (Mtb)  (cytosol)
   Genes: WP_040792185.1

6. GGLUCT2
   5 L Glutamyl L alanine -> L-Alanine + 5-Oxoproline  (cytosol)

7. ARACHTA
   Acyl carrier protein + Arachidyl coenzyme A <-> Coenzyme A + Eicosanoyl-ACP (n-C20:0)  (cytosol)

8. PREPTHS
   14 H+ + 2 Malonyl-CoA + 2 (S)-Methylmalonyl-CoA + 10 Nicotinamide adenine dinucleotide phosphate - reduced + Eicosanoyl-ACP (n-C20:0) -> 2 CO2 + 4 Coenzyme A + 5 H2O + 10 Nicotinamide adenine dinucleotide phosphate + Phthiocerol precursor bound ACP  (cytosol)
   Genes: WP_040788569.1 and WP_040789102.1 and WP_040792296.1 and WP_083874638.1 and WP_085995154.1

9. PREPHACPH
   H2O + Phthiocerol precursor bound ACP -> Acyl carrier protein + H+ + Phthiocerol precursor  (cytosol)

10. PHTHDLS
   H+ + Phthiocerol precursor -> CO2 + Phthiodolone  (cytosol)

11. PHTHS
   S-Adenosyl-L-methionine + Nicotinamide adenine dinucleotide phosphate - reduced + Phthiodolone -> S-Adenosyl-L-homocysteine + Nicotinamide adenine dinucleotide phosphate + Phthiocerol A  (cytosol)

Subsystem: Membrane Metabolism